Organism: Rathayibacter toxicus. Proteins placed by automatic annotation (unreviewed entries).

Member: phosphatidylglycerol--prolipoprotein diacylglyceryl transferase (EC 2.5.1.145). Genes: lgt (VT73_06510, A0A0U1PSY2)
  L-cysteinyl-[prolipoprotein] + a 1,2-diacyl-sn-glycero-3-phospho-(1'-sn-glycerol) = an S-1,2-diacyl-sn-glyceryl-L-cysteinyl-[prolipoprotein] + sn-glycerol 1-phosphate + H(+) [RHEA:56712]

Pathway: lipoprotein biosynthesis (diacylglyceryl transfer) (protein modification) in Rathayibacter toxicus.
